# Nucleotide excision repair - Trichoplax adhaerens (placozoan)
KEGG pathway tad03420
Organism: Trichoplax adhaerens (placozoan) (Eukaryotes > Animals > other Eumetazoa > Placozoans)
Genes are placed on KEGG's reference pathway by orthology. The organism may not use every step.
Class: Genetic Information Processing > Replication and repair

Genes:
- TRIADDRAFT_50330: ring box protein 1 [K03868; EC 2.3.2.32]
- TRIADDRAFT_24582: hypothetical protein [K10609]
- TRIADDRAFT_18324: hypothetical protein [K10610]
- TRIADDRAFT_2617: hypothetical protein [K10838]
- TRIADDRAFT_58050: hypothetical protein [K10839]
- TRIADDRAFT_59324: hypothetical protein [K10570]
- TRIADDRAFT_53632: hypothetical protein [K10841]
- TRIADDRAFT_58548: hypothetical protein [K23720]
- TRIADDRAFT_49721: hypothetical protein [K03006; EC 2.7.7.6]
- TRIADDRAFT_58512: DNA directed RNA polymerase II polypeptide B [K03010; EC 2.7.7.6]
- TRIADDRAFT_24132: hypothetical protein [K03011]
- TRIADDRAFT_26370: hypothetical protein [K03012]
- TRIADDRAFT_38029: expressed hypothetical protein [K03013]
- TRIADDRAFT_50973: hypothetical protein [K03014]
- TRIADDRAFT_50378: hypothetical protein [K03015]
- TRIADDRAFT_56007: hypothetical protein [K03016]
- TRIADDRAFT_19600: hypothetical protein [K03017]
- TRIADDRAFT_18503: hypothetical protein [K03007]
- TRIADDRAFT_59743: hypothetical protein [K03008]
- TRIADDRAFT_23304: hypothetical protein [K02202; EC 2.7.11.22, 2.7.11.23]
- TRIADDRAFT_52675: hypothetical protein [K10842]
- TRIADDRAFT_53260: hypothetical protein [K06634]
- TRIADDRAFT_22911: hypothetical protein [K10843; EC 5.6.2.4]
- TRIADDRAFT_50379: hypothetical protein [K10844; EC 5.6.2.3]
- TRIADDRAFT_30732: hypothetical protein [K10845]
- TRIADDRAFT_56692: hypothetical protein [K03141]
- TRIADDRAFT_57351: hypothetical protein [K03142]
- TRIADDRAFT_51576: hypothetical protein [K03143]
- TRIADDRAFT_20428: hypothetical protein [K03144]
- TRIADDRAFT_36524: expressed hypothetical protein [K10847]
- TRIADDRAFT_50671: hypothetical protein [K07466]
- TRIADDRAFT_32825: hypothetical protein [K10739]
- TRIADDRAFT_50503: hypothetical protein [K10848; EC 3.1.-.-]
- TRIADDRAFT_61989: hypothetical protein [K10849]
- TRIADDRAFT_18979: hypothetical protein [K02327; EC 2.7.7.7]
- TRIADDRAFT_52972: hypothetical protein [K02328]
- TRIADDRAFT_52194: hypothetical protein [K03504]
- TRIADDRAFT_30078: hypothetical protein [K02324; EC 2.7.7.7]
- TRIADDRAFT_27613: hypothetical protein [K02325; EC 2.7.7.7]
- TRIADDRAFT_56174: hypothetical protein [K03506; EC 2.7.7.7]
- TRIADDRAFT_50695: hypothetical protein [K04802]
- TRIADDRAFT_27705: hypothetical protein [K10754]
- TRIADDRAFT_28707: hypothetical protein [K10755]
- TRIADDRAFT_50137: hypothetical protein [K10755]
- TRIADDRAFT_26016: hypothetical protein [K10756]
- TRIADDRAFT_34086: hypothetical protein [K10747; EC 6.5.1.1, 6.5.1.6, 6.5.1.7]
